# Glycine, serine and threonine metabolism - Solanum dulcamara (climbing nightshade)
KEGG pathway sdul00260
Organism: Solanum dulcamara (climbing nightshade) (Eukaryotes > Plants > Eudicots > Nightshade family)
Derived from the reference map by orthology, which does not show that the pathway is active here.
Class: Metabolism > Amino acid metabolism

Threonine biosynthesis, aspartate => homoserine => threonine (module M00018, complete in this genome)
1) L-Aspartate => 4-Phospho-L-aspartate. ATP + L-Aspartate <=> ADP + 4-Phospho-L-aspartate (R00480, EC 2.7.2.4). Catalysed by aspartate kinase: 129887895; bifunctional aspartokinase / homoserine dehydrogenase 1: 129899142, 129902291.
2) 4-Phospho-L-aspartate => L-Aspartate 4-semialdehyde. L-Aspartate 4-semialdehyde + Orthophosphate + NADP+ <=> 4-Phospho-L-aspartate + NADPH + H+ (R02291, EC 1.2.1.11). Catalysed by aspartate-semialdehyde dehydrogenase: 129887894.
3) L-Aspartate 4-semialdehyde <=> L-Homoserine. L-Homoserine + NAD+ <=> L-Aspartate 4-semialdehyde + NADH + H+ (R01773, EC 1.1.1.3). Catalysed by bifunctional aspartokinase / homoserine dehydrogenase 1: 129899142, 129902291. Alternatively: L-Homoserine + NADP+ <=> L-Aspartate 4-semialdehyde + NADPH + H+ (R01775, EC 1.1.1.3). Catalysed by bifunctional aspartokinase / homoserine dehydrogenase 1: 129899142, 129902291.
4) L-Homoserine => O-Phospho-L-homoserine. ATP + L-Homoserine <=> ADP + O-Phospho-L-homoserine (R01771, EC 2.7.1.39). Catalysed by homoserine kinase: 129885247, 129871425.
5) O-Phospho-L-homoserine => L-Threonine. O-Phospho-L-homoserine + H2O <=> L-Threonine + Orthophosphate (R01466, EC 4.2.3.1). Catalysed by threonine synthase: 129899068, 129894387.

Serine biosynthesis, glycerate-3P => serine (module M00020, complete in this genome)
1) 3-Phospho-D-glycerate <=> 3-Phosphonooxypyruvate. 3-Phospho-D-glycerate + NAD+ <=> 3-Phosphonooxypyruvate + NADH + H+ (R01513, EC 1.1.1.95). Catalysed by D-3-phosphoglycerate dehydrogenase / 2-oxoglutarate reductase: 129877427, 129894234, 129894382.
2) 3-Phosphonooxypyruvate <=> O-Phospho-L-serine. O-Phospho-L-serine + 2-Oxoglutarate <=> 3-Phosphonooxypyruvate + L-Glutamate (R04173, EC 2.6.1.52). Catalysed by phosphoserine aminotransferase: 129873921.
3) O-Phospho-L-serine => L-Serine. O-Phospho-L-serine + H2O <=> L-Serine + Orthophosphate (R00582, EC 3.1.3.3). Catalysed by phosphoserine phosphatase: 129899637.

Betaine biosynthesis, choline => betaine (module M00555, complete in this genome)
1) Choline => Betaine aldehyde. Choline + Oxygen + 2 Reduced ferredoxin + 2 H+ <=> Betaine aldehyde + 2 H2O + 2 Oxidized ferredoxin (R07409, EC 1.14.15.7). Catalysed by choline monooxygenase: 129891370, 129891371.
2) Betaine aldehyde => Betaine. Betaine aldehyde + NAD+ + H2O <=> Betaine + NADH + 2 H+ (R02565, EC 1.2.1.8). Catalysed by betaine-aldehyde dehydrogenase: 129901183, 129896902; aldehyde dehydrogenase family 7 member A1: 129894245. Alternatively: Betaine aldehyde + NADP+ + H2O <=> Betaine + NADPH + 2 H+ (R02566, EC 1.2.1.8). Catalysed by betaine-aldehyde dehydrogenase: 129901183, 129896902; aldehyde dehydrogenase family 7 member A1: 129894245.

Glycine cleavage system (module M00621, complete in this genome)
1) Glycine + Lipoylprotein <=> [Protein]-S8-aminomethyldihydrolipoyllysine + CO2 (R03425, EC 1.4.4.2). Catalysed by glycine cleavage system P protein (glycine dehydrogenase): 129889241.
2) [Protein]-S8-aminomethyldihydrolipoyllysine + Tetrahydrofolate <=> Dihydrolipoylprotein + 5,10-Methylenetetrahydrofolate + Ammonia (R04125, EC 2.1.2.10). Catalysed by glycine cleavage system T protein (aminomethyltransferase): 129872807.
3) Dihydrolipoylprotein => Lipoylprotein. Dihydrolipoylprotein + NAD+ <=> Lipoylprotein + NADH + H+ (R03815, EC 1.8.1.4). Catalysed by dihydrolipoyl dehydrogenase: 129886097, 129880918, 129880934, 129883518.
4) From the substrate of step 2: Glycine + Tetrahydrofolate => Ammonia + 5,10-Methylenetetrahydrofolate. Glycine + Tetrahydrofolate + NAD+ <=> 5,10-Methylenetetrahydrofolate + Ammonia + CO2 + NADH + H+ (R01221, EC 1.4.1.27). Catalysed by glycine cleavage system P protein (glycine dehydrogenase): 129889241; dihydrolipoyl dehydrogenase: 129886097, 129880918, 129880934, 129883518; glycine cleavage system T protein (aminomethyltransferase): 129872807; glycine cleavage system H protein: 129898896, 129888757, 129874742.

Betaine degradation, bacteria, betaine => pyruvate (module M00975, partly present)
1) Betaine => N,N-Dimethylglycine. Reaction R13016. No gene is listed for this step.
2) N,N-Dimethylglycine => Sarcosine. Reaction R01564 or R01565 or R13028. No gene is listed for this step.
3) Sarcosine => Glycine. Sarcosine + H2O + Oxygen <=> Glycine + Formaldehyde + Hydrogen peroxide (R00610, EC 1.5.3.1). Catalysed by sarcosine oxidase / L-pipecolate oxidase: 129890366.
4) Glycine <=> L-Serine. 5,10-Methylenetetrahydrofolate + Glycine + H2O <=> Tetrahydrofolate + L-Serine (R00945, EC 2.1.2.1). Catalysed by glycine hydroxymethyltransferase: 129885852, 129903162, 129880964, 129872233, 129882013, 129872999, 129883065.
5) L-Serine => Pyruvate. L-Serine <=> Pyruvate + Ammonia (R00220, EC 4.3.1.19). Catalysed by threonine dehydratase: 129877080, 129882069, 129876102.

Further reactions
  L-Threonine <=> Glycine. L-Threonine <=> Glycine + Acetaldehyde (R00751, EC 4.1.2.48). Catalysed by threonine aldolase: 129870649.
  Aminoacetone => Methylglyoxal. Aminoacetone + H2O + Oxygen <=> Methylglyoxal + Ammonia + Hydrogen peroxide (R02529, EC 1.4.3.21). Catalysed by primary-amine oxidase: 129901437, 129888980, 129889907, 129880384, 129895277.
  Glycine <=> Glyoxylate. Glycine + 2-Oxoglutarate <=> Glyoxylate + L-Glutamate (R00372, EC 2.6.1.4, 2.6.1.44). Catalysed by alanine-glyoxylate transaminase / (R)-3-amino-2-methylpropionate-pyruvate transaminase: 129876570, 129902263; alanine-glyoxylate transaminase / serine-glyoxylate transaminase / serine-pyruvate transaminase: 129884201; glutamate--glyoxylate aminotransferase: 129885220, 129880380.
  Glycine <=> L-Allothreonine. L-Allothreonine <=> Glycine + Acetaldehyde (R06171, EC 4.1.2.48). Catalysed by threonine aldolase: 129870649.
  L-Threonine => 2-Oxobutanoate. L-Threonine <=> 2-Oxobutanoate + Ammonia (R00996, EC 4.3.1.19). Catalysed by threonine dehydratase: 129877080, 129882069, 129876102.
  L-Serine <=> Hydroxypyruvate. L-Serine + Pyruvate <=> Hydroxypyruvate + L-Alanine (R00585, EC 2.6.1.51). Catalysed by alanine-glyoxylate transaminase / serine-glyoxylate transaminase / serine-pyruvate transaminase: 129884201.
  L-Serine <=> Glycine. L-Serine + Glyoxylate <=> Hydroxypyruvate + Glycine (R00588, EC 2.6.1.45). Catalysed by alanine-glyoxylate transaminase / serine-glyoxylate transaminase / serine-pyruvate transaminase: 129884201.
  L-Serine <=> D-Serine (R00589, EC 5.1.1.18). Catalysed by serine racemase: 129888682.
  L-Serine => L-Tryptophan. L-Serine + Indoleglycerol phosphate <=> L-Tryptophan + D-Glyceraldehyde 3-phosphate + H2O (R02722, EC 4.2.1.20). Catalysed by tryptophan synthase alpha chain: 129886244; tryptophan synthase beta chain: 129876346, 129876658, 129876675; tryptophan synthase beta chain: 129882180.
  D-Glycerate <=> Hydroxypyruvate. D-Glycerate + NAD+ <=> Hydroxypyruvate + NADH + H+ (R01388, EC 1.1.1.29, 1.1.1.81). Catalysed by glycerate dehydrogenase: 129885308; glyoxylate/hydroxypyruvate reductase: 129886611, 129886612, 129889953.
  D-Glycerate <=> Hydroxypyruvate. D-Glycerate + NADP+ <=> Hydroxypyruvate + NADPH + H+ (R01392, EC 1.1.1.79, 1.1.1.81). Catalysed by glyoxylate/hydroxypyruvate reductase: 129886611, 129886612, 129889953.
  D-Glycerate => 3-Phospho-D-glycerate. ATP + D-Glycerate <=> ADP + 3-Phospho-D-glycerate (R01514, EC 2.7.1.31). Catalysed by D-glycerate 3-kinase: 129895388.
  2-Phospho-D-glycerate <=> 3-Phospho-D-glycerate (R01518, EC 5.4.2.11, 5.4.2.12). Catalysed by 2,3-bisphosphoglycerate-dependent phosphoglycerate mutase: 129902483, 129904444; 2,3-bisphosphoglycerate-independent phosphoglycerate mutase: 129892237; 2,3-bisphosphoglycerate-dependent phosphoglycerate mutase: 129877238.

Modules complete in this genome
  Serine biosynthesis, glycerate-3P => serine (M00020)
  Threonine biosynthesis, aspartate => homoserine => threonine (M00018)
  Betaine biosynthesis, choline => betaine (M00555)
  Glycine cleavage system (M00621)
